Glutamine biosynthesis in Sorangium cellulosum So ce56

Genome GCF_000067165.1 (Myxococcota); 6 of 6 orthologous groups present.

- GdhA, Glutamate dehydrogenase (COG0334; EC 1.4.1.2;EC 1.4.1.4): SCE_RS22120 (WP_012236937.1, 513 aa), SCE_RS31820 (WP_044966251.1, 428 aa), SCE_RS31880 (WP_012238827.1, 349 aa), SCE_RS46640 (WP_012241717.1, 449 aa)
- GlnA, Glutamine synthetase (COG0174; EC 6.3.1.2): SCE_RS20270 (WP_012236583.1, 453 aa), SCE_RS36940 (WP_012239818.1, 470 aa)
- GltB1, Glutamate synthase domain 1 (COG0067; EC 1.4.1.13): SCE_RS25980 (WP_012237691.1, 1535 aa)
- GltB2, Glutamate synthase domain 2 (COG0069; EC 1.4.1.13): SCE_RS25980 (WP_012237691.1, 1535 aa)
- GltB3, Glutamate synthase domain 3 (COG0070; EC 1.4.1.13): SCE_RS25980 (WP_012237691.1, 1535 aa)
- GltD, NADPH-dependent glutamate synthase small chain (COG0493; EC 1.4.1.13): SCE_RS20105 (WP_275935440.1, 1270 aa), SCE_RS25985 (WP_012237692.1, 479 aa), SCE_RS32810 (WP_012239014.1, 465 aa)
